Organism: Rattus norvegicus (translated from human by orthology)

Regulation collected from pathway and interaction resources:
1. A0A0G2JSI8 regulates transcription of [this gene product] [HTRIdb; PMID 20610535]
2. Ets1 induces transcription of [this gene product] [ExTRI, NTNU.Curated; PMID 24576667]
3. Trim28 (Transcription intermediary factor 1-beta) regulates transcription of [this gene product] [PAZAR; PMID 17542650]

Target: Flvcr1
Identifier: M0RB11